DTTP biosynthesis in Capnocytophaga canimorsus Cc5

Class: Pyrimidine metabolism. Proteins placed by automatic annotation (unreviewed entries).

Member: thymidylate synthase (EC 2.1.1.45). Genes: thyA (Ccan_02200, F9YQQ5)
  dUMP + (6R)-5,10-methylene-5,6,7,8-tetrahydrofolate = 7,8-dihydrofolate + dTMP [RHEA:12104]
